AGORA2 Enterococcus sp 7L76: Purine synthesis
Organism: Enterococcus sp 7L76
11 reactions and 13 genes.

- N6-(1,2-Dicarboxyethyl)-AMP <-> AMP + Fumarate in the cytosol. adenylsuccinate lyase (EC 4.3.2.2), encoded by 657310.3.peg.557. Rhea 16856; KEGG R01083; MetaNetX MNXR95493.
- (S)-2-[5-Amino-1-(5-phospho-D-ribosyl)imidazole-4-carboxamido]succinate <-> 5-Amino-1-(5-Phospho-D-ribosyl)imidazole-4-carboxamide + Fumarate in the cytosol. adenylosuccinate lyase (EC 4.3.2.2), encoded by 657310.3.peg.557. MetaNetX MNXR95494.
- 10-Formyltetrahydrofolate + 5-Amino-1-(5-Phospho-D-ribosyl)imidazole-4-carboxamide <-> 5-Formamido-1-(5-phospho-D-ribosyl)imidazole-4-carboxamide + 5,6,7,8-Tetrahydrofolate in the cytosol. Phosphoribosylaminoimidazolecarboxamide Formyltransferase (EC 2.1.2.3), encoded by 657310.3.216_12.peg. Rhea 22195; KEGG R04560; MetaNetX MNXR95639.
- H2O + IMP <-> 5-Formamido-1-(5-phospho-D-ribosyl)imidazole-4-carboxamide in the cytosol. IMP Cyclohydrolase (EC 2.1.2.3, 3.5.4.10), encoded by 657310.3.216_12.peg. Rhea 18448; KEGG R01127; MetaNetX MNXR100783.
- L-glutamine + H2O + 5-Phospho-alpha-D-ribose 1-diphosphate -> L-glutamate + Diphosphate + 5-Phospho-beta-D-ribosylamine in the cytosol. Glutamine Phosphoribosyldiphosphate Amidotransferase (EC 2.4.2.14), encoded by 657310.3.219.peg. Rhea 14908; KEGG R01072; MetaNetX MNXR100287.
- ATP + Glycine + 5-Phospho-beta-D-ribosylamine -> ADP + N1-(5-Phospho-D-ribosyl)glycinamide + H+ + phosphate in the cytosol. phosphoribosylglycinamide synthetase (EC 6.3.4.13), encoded by 657310.3.215.peg. MetaNetX MNXR69784.
- 10-Formyltetrahydrofolate + N1-(5-Phospho-D-ribosyl)glycinamide -> N2-Formyl-N1-(5-phospho-D-ribosyl)glycinamide + H+ + 5,6,7,8-Tetrahydrofolate in the cytosol. phosphoribosylglycinamide formyltransferase, irreversible (EC 2.1.2.2), encoded by 657310.3.217_3.peg. MetaNetX MNXR2551.
- ATP + N2-Formyl-N1-(5-phospho-D-ribosyl)glycinamide + L-glutamine + H2O -> ADP + 2-(Formamido)-N1-(5-phospho-D-ribosyl)acetamidine + L-glutamate + H+ + phosphate in the cytosol. Phosphoribosylformylglycinamidine Synthase (EC 6.3.5.3), encoded by 657310.3.220_5.peg or 657310.3.221_6.peg or 657310.3.222_7.peg. MetaNetX MNXR103165.
- ATP + 2-(Formamido)-N1-(5-phospho-D-ribosyl)acetamidine -> ADP + 5-amino-1-(5-phospho-D-ribosyl)imidazole + 2 H+ + phosphate in the cytosol. phosphoribosylaminoimidazole synthase (EC 6.3.3.1), encoded by 657310.3.218_8.peg. MetaNetX MNXR103157.
- 5-amino-1-(5-phospho-D-ribosyl)imidazole + ATP + Bicarbonate -> 5-amino-1-(5-phospho-D-ribosyl)imidazole-4-carboxylate + ADP + H+ + phosphate in the cytosol. Phosphoribosylaminoimidazole carboxylase (EC 4.1.1.21), encoded by 657310.3.224_9.peg or 657310.3.225_22.peg or 657310.3.558_9.peg. MetaNetX MNXR79878.
- 5-amino-1-(5-phospho-D-ribosyl)imidazole-4-carboxylate + L-aspartate + ATP -> (S)-2-[5-Amino-1-(5-phospho-D-ribosyl)imidazole-4-carboxamido]succinate + ADP + H+ + phosphate in the cytosol. phosphoribosylaminoimidazolesuccinocarboxamide synthase (EC 6.3.2.6), encoded by 657310.3.223_10.peg. MetaNetX MNXR103158.